Organism: Glycine max
Source: MapMan bin assignment (PLAZA 5.0)

Genes assigned to this bin (5):
Glyma.16G016500, LOC100780128, LOC100800079, LOC100806232, LOC100810428

MapMan bin: Chromatin organisation > nucleosome remodeling > SWI/SNF chromatin remodeling complexes > plant-specific components > component DSSP-related
Identifier: 12.4.1.3.3
Parent bin: Chromatin organisation > nucleosome remodeling > SWI/SNF chromatin remodeling complexes > plant-specific components
